Organism: Streptomyces triticirhizae. Proteins placed by automatic annotation (unreviewed entries).

Other members. Genes: efp (EBN88_17630, A0A3M2LL15)

Pathway: polypeptide chain elongation (protein biosynthesis) in Streptomyces triticirhizae.
